Ribosome - Leptothermofonsia sichuanensis
KEGG pathway lsk03010
Organism: Leptothermofonsia sichuanensis (Prokaryotes > Bacteria > Cyanobacteriota > Leptothermofonsia)
Derived from the reference map by orthology, which does not show that the pathway is active here.
Class: Genetic Information Processing > Translation

[Genes]
  J5X98_16935: S1 RNA-binding domain-containing protein [K02945]
  J5X98_25530: 30S ribosomal protein S1 [K02945]
  rpsB (J5X98_02545): 30S ribosomal protein S2 [K02967]
  rpsC (J5X98_17675): 30S ribosomal protein S3 [K02982]
  rpsD (J5X98_02040): 30S ribosomal protein S4 [K02986]
  rpsE (J5X98_17625): 30S ribosomal protein S5 [K02988]
  J5X98_09910: 30S ribosomal protein S6 [K02990]
  rpsG (J5X98_15690): 30S ribosomal protein S7 [K02992]
  rpsH (J5X98_17640): 30S ribosomal protein S8 [K02994]
  rpsI (J5X98_17560): 30S ribosomal protein S9 [K02996]
  rpsJ (J5X98_15705): 30S ribosomal protein S10 [K02946]
  rpsK (J5X98_17590): 30S ribosomal protein S11 [K02948]
  rpsL (J5X98_15685): 30S ribosomal protein S12 [K02950]
  rpsM (J5X98_17595): 30S ribosomal protein S13 [K02952]
  rpsN (J5X98_07430): 30S ribosomal protein S14 [K02954]
  rpsO (J5X98_16480): 30S ribosomal protein S15 [K02956]
  rpsP (J5X98_19945): 30S ribosomal protein S16 [K02959]
  rpsQ (J5X98_17660): 30S ribosomal protein S17 [K02961]
  J5X98_24465: 30S ribosomal protein S18 [K02963]
  rpsS (J5X98_17685): 30S ribosomal protein S19 [K02965]
  J5X98_24820: 30S ribosomal protein S20 [K02968]
  J5X98_07830: 30S ribosomal protein S21 [K02970]
  J5X98_13340: 30S ribosomal protein S21 [K02970]
  J5X98_23260: 30S ribosomal protein S21 [K02970]
  rplA (J5X98_05395): 50S ribosomal protein L1 [K02863]
  rplB (J5X98_17690): 50S ribosomal protein L2 [K02886]
  rplC (J5X98_17705): 50S ribosomal protein L3 [K02906]
  rplD (J5X98_17700): 50S ribosomal protein L4 [K02926]
  rplE (J5X98_17645): 50S ribosomal protein L5 [K02931]
  rplF (J5X98_17635): 50S ribosomal protein L6 [K02933]
  rplL (J5X98_05405): 50S ribosomal protein L7/L12 [K02935]
  rplI (J5X98_25940): 50S ribosomal protein L9 [K02939]
  J5X98_05400: 50S ribosomal protein L10 [K02864]
  rplK (J5X98_05390): 50S ribosomal protein L11 [K02867]
  rplM (J5X98_17565): 50S ribosomal protein L13 [K02871]
  rplN (J5X98_17655): 50S ribosomal protein L14 [K02874]
  rplO (J5X98_17620): 50S ribosomal protein L15 [K02876]
  rplP (J5X98_17670): 50S ribosomal protein L16 [K02878]
  rplQ (J5X98_17575): 50S ribosomal protein L17 [K02879]
  J5X98_17630: 50S ribosomal protein L18 [K02881]
  rplS (J5X98_05370): 50S ribosomal protein L19 [K02884]
  rplT (J5X98_09790): 50S ribosomal protein L20 [K02887]
  rplU (J5X98_08820): 50S ribosomal protein L21 [K02888]
  rplV (J5X98_17680): 50S ribosomal protein L22 [K02890]
  J5X98_17695: 50S ribosomal protein L23 [K02892]
  rplX (J5X98_17650): 50S ribosomal protein L24 [K02895]
  J5X98_00730: 50S ribosomal protein L25/general stress protein Ctc [K02897]
  rpmA (J5X98_08825): 50S ribosomal protein L27 [K02899]
  J5X98_10210: 50S ribosomal protein L28 [K02902]
  J5X98_17665: 50S ribosomal protein L29 [K02904]
  rpmE (J5X98_17555): 50S ribosomal protein L31 [K02909]
  J5X98_18020: 50S ribosomal protein L32 [K02911]
  rpmG (J5X98_24470): 50S ribosomal protein L33 [K02913]
  rpmH (J5X98_09705): 50S ribosomal protein L34 [K02914]
  rpmI (J5X98_09795): 50S ribosomal protein L35 [K02916]
  rpmJ (J5X98_17600): 50S ribosomal protein L36 [K02919]
